Mismatch repair - Billgrantia sulfidoxydans
KEGG pathway hsx03430
Organism: Billgrantia sulfidoxydans (Prokaryotes > Bacteria > other Gammaproteobacteria > Billgrantia)
The steps and any description are KEGG's general ones. This genome's genes are matched to them by orthology.
Class: Genetic Information Processing > Replication and repair

DNA mismatch repair (MMR) is a highly conserved biological pathway that plays a key role in maintaining genomic stability. MMR corrects DNA mismatches generated during DNA replication, thereby preventing mutations from becoming permanent in dividing cells. MMR also suppresses homologous recombination and was recently shown to play a role in DNA damage signaling. Defects in MMR are associated with genome-wide instability, predisposition to certain types of cancer including HNPCC, resistance to certain chemotherapeutic agents, and abnormalities in meiosis and sterility in mammalian systems. The Escherichia coli MMR pathway has been extensively studied and is well characterized. In E. coli, the mismatch-activated MutS-MutL-ATP complex licenses MutH to incise the nearest unmethylated GATC sequence. UvrD and an exonuclease generate a gap. This gap is filled by pol III and DNA ligase. The GATC sites are then methylated by Dam. Several human MMR proteins have been identified based on their homology to E. coli MMR proteins. These include human homologs of MutS and MutL. Although E. coli MutS and MutL proteins are homodimers, human MutS and MutL homologs are heterodimers. The role of hemimethylated dGATC sites as a signal for strand discrimination is not conserved from E. coli to human. Human MMR is presumed to be nick-directed in vivo, and is thought to discriminate daughter and template strands using a strand-specific nick.

## Genes
* mutS (HNO51_02795): DNA mismatch repair protein MutS [K03555]
* mutL (HNO51_14585): DNA mismatch repair endonuclease MutL [K03572]
* HNO51_07690: ATP-dependent helicase [K03657; EC 5.6.2.4]
* uvrD (HNO51_20625): DNA helicase II [K03657; EC 5.6.2.4]
* sbcB (HNO51_02175): exodeoxyribonuclease I [K01141; EC 3.1.11.1]
* HNO51_03045: exodeoxyribonuclease VII large subunit [K03601; EC 3.1.11.6]
* HNO51_00440: exodeoxyribonuclease VII small subunit [K03602; EC 3.1.11.6]
* HNO51_02255: DHH family phosphoesterase [K07462; EC 3.1.-.-]
* ssb (HNO51_18180): single-stranded DNA-binding protein [K03111]
* dnaE (HNO51_02575): DNA polymerase III subunit alpha [K02337; EC 2.7.7.7]
* dnaN (HNO51_00010): DNA polymerase III subunit beta [K02338; EC 2.7.7.7]
* dnaX (HNO51_07315): DNA polymerase III subunit gamma/tau [K02343; EC 2.7.7.7]
* HNO51_12700: DNA polymerase III subunit delta [K02340; EC 2.7.7.7]
* HNO51_07670: DNA polymerase III subunit delta' [K02341; EC 2.7.7.7]
* HNO51_04385: 3'-5' exonuclease [K02342; EC 2.7.7.7]
* HNO51_04980: 3'-5' exonuclease [K02342; EC 2.7.7.7]
* dnaQ (HNO51_10420): DNA polymerase III subunit epsilon [K02342; EC 2.7.7.7]
* HNO51_11880: DNA polymerase III subunit epsilon [K02342; EC 2.7.7.7]
* HNO51_17870: DNA polymerase III subunit chi [K02339; EC 2.7.7.7]
* ligA (HNO51_02970): NAD-dependent DNA ligase LigA [K01972; EC 6.5.1.2]
